Organism: Rhodobacter ferrooxidans. Proteins placed by automatic annotation (unreviewed entries).

Sub-pathway: GMP from XMP (L-Gln route)
Step 1 of 1: GMP synthase (glutamine-hydrolyzing) (EC 6.3.5.2). Genes: guaA (Rsw2DRAFT_1029, C8RZ01)
  XMP + L-glutamine + ATP + H2O = GMP + L-glutamate + AMP + diphosphate + 2 H(+) [RHEA:11680]

Pathway: GMP biosynthesis (purine metabolism) in Rhodobacter ferrooxidans.
